Phosphonate and phosphinate metabolism - Delftia lacustris
KEGG pathway dla00440
Organism: Delftia lacustris (Prokaryotes > Bacteria > Betaproteobacteria > Delftia)
Genes are placed on KEGG's reference pathway by orthology. The organism may not use every step.
Class: Metabolism > Metabolism of other amino acids

Natural products containing carbon-phosphorous bonds, so-called C-P compounds, are derivatives of phosphonate and phosphinate with substitution of alkyl group for hydrogen of phosphorus-hydrogen bonds. C-P compounds have been found in many organisms, but only protists and bacteria, mostly Actinobacteria, have biosynthetic capacity. A common reaction in the biosynthetic pathway is C-P bond forming reaction from phosphoenolpyruvate (PEP) to phosphonopyruvate (PnPy) catalyzed by PEP phosphomutase. 2-Aminoethylphosphonate (AEP) is the most abundant C-P compound in the natural world. AEP derivatives include phosphonoprotein, phosphonoglycan, and phosphonolipid. Other known C-P compounds are bioactive substances used in medicine (antibiotics) and agriculture (herbicide) such as fosfomycin, FR-33289, rhizocticin, and bialaphos.

## Reactions
* Phosphonoacetaldehyde => Acetaldehyde. Phosphonoacetaldehyde + H2O <=> Acetaldehyde + Orthophosphate (R00747, EC 3.11.1.1). Catalysed by phosphonoacetaldehyde hydrolase: I6G47_12130.
* N-Monomethyl-2-aminoethylphosphonate => Phosphonoacetaldehyde. N-Monomethyl-2-aminoethylphosphonate + Oxygen + H2O <=> Phosphonoacetaldehyde + Methylamine + Hydrogen peroxide (R13384, EC 1.5.3.27). Catalysed by 2-(methylaminoethyl)phosphonate oxidase: I6G47_18115.
* 2-Aminoethylphosphonate => Phosphonoacetaldehyde. 2-Aminoethylphosphonate + Oxygen + H2O <=> Phosphonoacetaldehyde + Ammonia + Hydrogen peroxide (R13389, EC 1.5.3.27). Catalysed by 2-(methylaminoethyl)phosphonate oxidase: I6G47_18115.
